Butanoate metabolism - Corynebacterium cystitidis
KEGG pathway ccys00650
Organism: Corynebacterium cystitidis (Prokaryotes > Bacteria > Actinomycetota > Corynebacterium)
The steps and any description are KEGG's general ones. This genome's genes are matched to them by orthology.
Class: Metabolism > Carbohydrate metabolism

GABA (gamma-Aminobutyrate) shunt (module M00027, partly present):
1. L-Glutamate => 4-Aminobutanoate. Reaction R00261. No gene is listed for this step.
2. 4-Aminobutanoate <=> Succinate semialdehyde. 4-Aminobutanoate + 2-Oxoglutarate <=> Succinate semialdehyde + L-Glutamate (R01648, EC 2.6.1.19). Catalysed by 4-aminobutyrate aminotransferase / (S)-3-amino-2-methylpropionate transaminase / 5-aminovalerate transaminase: gapT (SAMEA4530656_1852).
3. Succinate semialdehyde => Succinate. Succinate semialdehyde + NAD+ + H2O <=> Succinate + NADH + H+ (R00713, EC 1.2.1.16). Catalysed by succinate-semialdehyde dehydrogenase / glutarate-semialdehyde dehydrogenase: gabD2 (SAMEA4530656_0628), gabD1_2 (SAMEA4530656_1828), gabD (SAMEA4530656_1851), sad (SAMEA4530656_1859). Alternatively: Succinate semialdehyde + NADP+ + H2O <=> Succinate + NADPH + H+ (R00714, EC 1.2.1.16, 1.2.1.79). Catalysed by succinate-semialdehyde dehydrogenase / glutarate-semialdehyde dehydrogenase: gabD2, gabD1_2, gabD, sad.

Further reactions:
  Acetyl-CoA <=> Acetoacetyl-CoA. 2 Acetyl-CoA <=> CoA + Acetoacetyl-CoA (R00238, EC 2.3.1.9). Catalysed by acetyl-CoA C-acetyltransferase: SAMEA4530656_0409, fadA2 (SAMEA4530656_2531).
  Acetoacetate <=> Acetoacetyl-CoA. Succinyl-CoA + Acetoacetate <=> Succinate + Acetoacetyl-CoA (R00410, EC 2.8.3.5). Catalysed by 3-oxoacid CoA-transferase subunit A: scoA (SAMEA4530656_0411); 3-oxoacid CoA-transferase subunit B: scoB (SAMEA4530656_0412).
  Succinate <=> Fumarate. Quinone + Succinate <=> Hydroquinone + Fumarate (R02164, EC 1.3.5.1). Catalysed by succinate dehydrogenase flavoprotein subunit: sdhA (SAMEA4530656_2242); succinate dehydrogenase iron-sulfur subunit: frdB (SAMEA4530656_2241); succinate dehydrogenase cytochrome b subunit: sdhC (SAMEA4530656_2243).
  Pyruvate => Acetyl-CoA. Acetyl-CoA + Formate <=> CoA + Pyruvate (R00212, EC 2.3.1.54). Catalysed by formate C-acetyltransferase: pflB (SAMEA4530656_1118).
  Pyruvate => (S)-2-Acetolactate. (S)-2-Acetolactate + CO2 <=> 2 Pyruvate (R00226, EC 2.2.1.6). Catalysed by acetolactate synthase I/II/III large subunit: ilvB (SAMEA4530656_1304); acetolactate synthase I/III small subunit: ilvH (SAMEA4530656_1303).
  Diacetyl => (S)-Acetoin. Diacetyl + NADH + H+ <=> (S)-Acetoin + NAD+ (R09078, EC 1.1.1.304). Catalysed by meso-butanediol dehydrogenase / (S,S)-butanediol dehydrogenase / diacetyl reductase: fabG_2 (SAMEA4530656_1060).
  (S)-Acetoin <=> (S,S)-Butane-2,3-diol. (S,S)-Butane-2,3-diol + NAD+ <=> (S)-Acetoin + NADH + H+ (R03707, EC 1.1.1.76). Catalysed by meso-butanediol dehydrogenase / (S,S)-butanediol dehydrogenase / diacetyl reductase: fabG_2.
  (S)-3-Hydroxybutanoyl-CoA <=> Acetoacetyl-CoA. (S)-3-Hydroxybutanoyl-CoA + NADP+ <=> Acetoacetyl-CoA + NADPH + H+ (R01976, EC 1.1.1.157). Catalysed by 3-hydroxybutyryl-CoA dehydrogenase: fadB2 (SAMEA4530656_1542).
  Succinyl-CoA <=> Succinate. Succinyl-CoA + Acetate <=> Acetyl-CoA + Succinate (R10343, EC 2.8.3.18). Catalysed by succinyl-CoA:acetate CoA-transferase: scpC (SAMEA4530656_0254).
  meso-2,3-Butanediol <=> (R)-Acetoin. meso-2,3-Butanediol + NAD+ <=> (R)-Acetoin + NADH + H+ (R10505, EC 1.1.1.-). Catalysed by meso-butanediol dehydrogenase / (S,S)-butanediol dehydrogenase / diacetyl reductase: fabG_2.
